Butanoate metabolism in Acinetobacter sp WC 141
Subsystem of AGORA2 Acinetobacter sp WC 141, a genome-scale metabolic model of Acinetobacter sp WC 141, version 2.01. It holds 11 reactions and 23 genes.

1. (S)-3-Hydroxybutanoyl-coa[c] 3-epimerase (3HBCOAE), EC 5.1.2.3
   (S)-3-hydroxybutanoyl-CoA(4-) <=> (R)-3-hydroxybutanoyl-CoA(4-)  (cytosol)
   Genes: ACINWC141_RS07010 or ACINWC141_RS16200

2. Acetyl-CoA:acetoacetyl-CoA transferase, reversible (ACACCTr), EC 2.8.3.8
   Acetoacetyl-CoA + Acetate <=> Acetoacetate + Acetyl-CoA  (cytosol)
   Genes: ACINWC141_RS01665 and unknown gene

3. acetoin dehydrogenase complex (ACTNDH), EC 2.3.1.190
   (R)-Acetoin + Coenzyme A + Nicotinamide adenine dinucleotide <=> Acetaldehyde + Acetyl-CoA + proton + Nicotinamide adenine dinucleotide - reduced  (cytosol)
   Genes: ACINWC141_RS17170 and ACINWC141_RS17180 and ACINWC141_RS17175 and ACINWC141_RS17165

4. Acetyl-CoA:butyrate-CoA transferase, reversible (BUTCTr), EC 2.8.3.8
   Acetate + Butanoyl-CoA <=> Acetyl-CoA + Butyrate  (cytosol)
   Genes: unknown gene and ACINWC141_RS01665

5. acyl-CoA dehydrogenase (hexanoyl-CoA) (ACOAD2), EC 1.3.8.1
   proton + trans-Hex-2-enoyl-CoA + Nicotinamide adenine dinucleotide - reduced <=> Hexanoyl-CoA (n-C6:0CoA) + Nicotinamide adenine dinucleotide  (cytosol)
   Genes: ACINWC141_RS05110 or ACINWC141_RS02335 or ACINWC141_RS13800

6. R R butanediol dehydrogenase (BTDD_RR), EC 1.1.1.4
   R R 2 3 Butanediol + Nicotinamide adenine dinucleotide <=> (R)-Acetoin + proton + Nicotinamide adenine dinucleotide - reduced  (cytosol)
   Genes: ACINWC141_RS17155

7. Hydroxymethylglutaryl-CoA lyase (HMGL), EC 4.1.3.4
   Hydroxymethylglutaryl-CoA => Acetoacetate + Acetyl-CoA  (cytosol)
   Genes: ACINWC141_RS11035

8. malate decarboxylating oxidoreductase (decarboxylating) (MALDDH), EC 1.1.1.83
   D-Malate + Nicotinamide adenine dinucleotide => Carbon dioxide + Nicotinamide adenine dinucleotide - reduced + Pyruvate  (cytosol)
   Genes: ACINWC141_RS18445 and ACINWC141_RS18445

9. (S,S)-Butane-2,3-diol:NAD+ oxidoreductase (SBTDOX), EC 1.1.1.76
   (S,S)-2,3-Butanediol + Nicotinamide adenine dinucleotide <=> (S)-Acetoin + proton + Nicotinamide adenine dinucleotide - reduced  (cytosol)
   Genes: ACINWC141_RS17155 or ACINWC141_RS17160

10. acyl-CoA dehydrogenase (butanoyl-CoA) (ACOAD1), EC 1.3.8.1
   crotonoyl-CoA(4-) + proton + Nicotinamide adenine dinucleotide - reduced <=> Butanoyl-CoA + Nicotinamide adenine dinucleotide  (cytosol)
   Genes: (ACINWC141_RS05110 or ACINWC141_RS02335 or ACINWC141_RS13800) or (ACINWC141_RS07900 or ACINWC141_RS01415 or ACINWC141_RS02900 or ACINWC141_RS07625 or ACINWC141_RS02295 or ACINWC141_RS10920 or ACINWC141_RS03720 or ACINWC141_RS10980)

11. acyl-CoA dehydrogenase (butanoyl-CoA) (ACOAD1fi)
   Butanoyl-CoA + Flavin adenine dinucleotide oxidized => crotonoyl-CoA(4-) + Flavin adenine dinucleotide reduced  (cytosol)
   Genes: ACINWC141_RS11055